# Protein homeostasis > proteolysis > serine-type peptidase activities > S8-class protease (subtilisin) families > protease (SBT6.1)

Organism: Brassica napus
Source: MapMan bin assignment (PLAZA 5.0)

Genes assigned to this bin (2):
- A03p09570
- C03p11140

Identifier: 19.4.2.1.6
Parent bin: Protein homeostasis > proteolysis > serine-type peptidase activities > S8-class protease (subtilisin) families
